NAD metabolism in Aggregatibacter aphrophilus F0387
Subsystem of AGORA2 Aggregatibacter aphrophilus F0387, a genome-scale metabolic model of Aggregatibacter aphrophilus F0387, version 2.01. It holds 12 reactions and 13 genes.

reaction | equation | compartment | EC | gene rule | PMID
NAD Kinase | ATP + NAD+ => ADP + H+ + NADP+ | cytosol | 2.7.1.23 | HMPREF9335_RS07090 | -
NAD kinase (dTTP) | dTTP + NAD+ => dTDP + H+ + NADP+ | cytosol | 2.7.1.23 | HMPREF9335_RS07090 | -
NAD Synthase (Glutamine-Hydrolysing) | ATP + Deamino-NAD+ + L-glutamine + H2O => AMP + L-glutamate + H+ + NAD+ + Diphosphate | cytosol | 6.3.5.1 | WP_005701280.1 | -
NAD(P) transhydrogenase (B-specific) | NAD+ + NADPH <=> NADH + NADP+ | cytosol | 1.6.1.1 | HMPREF9335_RS08465 or (HMPREF9335_RS08470 or WP_005700684.1) | -
NAPRTase | H+ + Nicotinate + 5-Phospho-alpha-D-ribose 1-diphosphate => Nicotinate D-ribonucleotide + Diphosphate | cytosol | 2.4.2.11 | WP_005701494.1 | -
Nicotinate-nucleotide dimethylbenzimidazole phosphoribosyltransferase | 5,6-Dimethylbenzimidazole + Nicotinate D-ribonucleotide => N1-(5-Phospho-alpha-D-ribosyl)-5,6-dimethylbenzimidazole + H+ + Nicotinate | cytosol | 2.4.2.21 | - | -
nucleotide phosphatase | H+ + Nicotinate + alpha-D-Ribose 1-phosphate <=> Nicotinate D-ribonucleoside + phosphate | cytosol | 2.4.2.1 | HMPREF9335_RS02365 or WP_005702185.1 | -
Nicotinate D-Ribonucleotide Phosphohydrolase | H2O + Nicotinate D-ribonucleotide => Nicotinate D-ribonucleoside + phosphate | cytosol | 3.1.3.-, 3.1.3.5 | HMPREF9335_RS06170 or HMPREF9335_RS01345 | -
nicotinamide-nucleotide adenylyltransferase | ATP + H+ + NMN => NAD+ + Diphosphate | cytosol | 2.7.7.1, 2.7.7.18 | HMPREF9335_RS02695 | -
NMN phosphatase | ADP + H+ + NMN => ATP + N-Ribosylnicotinamide | cytosol | 3.1.3.2 | HMPREF9335_RS02695 or HMPREF9335_RS04495 | -
Purine-Nucleoside Phosphorylase | phosphate + N-Ribosylnicotinamide <=> H+ + Nicotinamide + alpha-D-Ribose 1-phosphate | cytosol | 2.4.2.-, 2.4.2.1 | HMPREF9335_RS02365 or WP_005702185.1 | -
Nicotinamide Ribotide (NMN) Synthetase | H+ + Nicotinamide + 5-Phospho-alpha-D-ribose 1-diphosphate => NMN + Diphosphate | cytosol | 2.4.2.12 | HMPREF9335_RS05285 | -